MapMan bin: RNA processing > pre-mRNA splicing > U2-type-intron-specific major spliceosome > U5 small nuclear ribonucleoprotein particle (snRNP) > protein factor (SNU114/U5-116kDa)
Species: Triticum dicoccoides
Database: MapMan bin assignment (PLAZA 5.0)
Identifier: 16.2.1.4.2
Parent bin: RNA processing > pre-mRNA splicing > U2-type-intron-specific major spliceosome > U5 small nuclear ribonucleoprotein particle (snRNP)

Genes assigned to this bin (2):
- TRIDC7BG045650
- LOC119327997 (110 kDa U5 small nuclear ribonucleoprotein component CLO-like)
